Nucleocytoplasmic transport - Bufo gargarizans (Asiatic toad)
KEGG pathway bgar03013
Organism: Bufo gargarizans (Asiatic toad) (Eukaryotes > Animals > Amphibians > Anura)
Projected from a reference pathway through KEGG orthologs, so not all of it need apply to this organism.
Class: Genetic Information Processing > Translation

The exchange of molecules between the nucleus and cytoplasm is mediated through nuclear pore complexes (NPCs) embedded in the nuclear envelope. The NPC is composed of highly conserved, distinct structural modules: the inner pore ring, the cytoplasmic and nuclear rings as well as the cytoplasmic filaments and the nuclear basket. Nuclear transport receptors (e.g. importins and exportins) mediate translocation of cargos through the NPC. Cargo proteins harbouring a nuclear export signal (NES) bind to exportins and Ran-GTP to form an export complex in the nucleoplasm. Nuclear export of bulk mRNA is provided by the non-karyopherin transport proteins TAP-p15 in a Ran-GTP-independent manner. Several EJC factors are known to function in mRNA export.

Genes:
  122922678: elongation factor 1-alpha 1-like [K03231]
  122931282: elongation factor 1-alpha, oocyte form [K03231]
  EEF1A1 (122933753): elongation factor 1-alpha 1 [K03231]
  122938269: elongation factor 1-alpha [K03231]
  NMD3 (122935291): 60S ribosomal export protein NMD3 [K07562]
  RAN (122924492): GTP-binding nuclear protein Ran [K07936]
  TPR (122943083): nucleoprotein TPR [K09291]
  UBE2I (122944969): ubiquitin-conjugating enzyme E2 I [K10577]
  SUMO1 (122923151): small ubiquitin-related modifier [K12160]
  122932580: small ubiquitin-related modifier [K12160]
  122937740: small ubiquitin-related modifier [K12160]
  SUMO2 (122940364): small ubiquitin-related modifier [K12160]
  SUMO3 (122944825): small ubiquitin-related modifier [K12160]
  122930304: E3 SUMO-protein ligase RanBP2 [K12172; EC 2.3.2.-]
  DDX39B (122946245): spliceosome RNA helicase DDX39B isoform X1 [K12812; EC 5.6.2.7]
  ACIN1 (122923326): apoptotic chromatin condensation inducer in the nucleus [K12875]
  RBM8A (122921912): RNA-binding protein 8A [K12876]
  MAGOH (122943650): protein mago nashi [K12877]
  THOC1 (122938354): THO complex subunit 1 [K12878]
  THOC2 (122919900): THO complex subunit 2 [K12879]
  THOC3 (122926393): THO complex subunit 3 [K12880]
  ALYREF (122940739): THO complex subunit 4 [K12881]
  NCBP1 (122921326): nuclear cap-binding protein subunit 1 [K12882]
  NCBP2 (122934946): nuclear cap-binding protein subunit 2 [K12883]
  EIF4A3 (122934924): ATP-dependent RNA helicase [K13025; EC 5.6.2.7]
  SNUPN (122929710): snurportin-1 [K13151]
  SRRM1 (122932465): serine/arginine repetitive matrix protein 1 [K13171]
  THOC5 (122924318): THO complex subunit 5 [K13174]
  THOC7 (122943398): THO complex subunit 7 [K13176]
  SEC13 (122943130): protein transport protein SEC13 [K14004]
  NXF1 (122920165): nuclear RNA export factor [K14284]
  122935534: nuclear RNA export factor [K14284]
  NXT2 (122919412): NTF2-related export protein 1/2 [K14285]
  XPOT (122928063): exportin-T [K14288]
  XPO1 (122934185): exportin-1 [K14290]
  PHAX (122935323): phosphorylated adapter RNA export protein [K14291]
  KPNB1 (122940450): importin subunit beta-1 [K14293]
  PYM1 (122932791): partner of Y14 and mago [K14294]
  NUP50 (122928342): nuclear pore complex protein Nup50 [K14295]
  NUP153 (122938078): nuclear pore complex protein Nup153 [K14296]
  NUP98 (122945105): nuclear pore complex protein Nup98-Nup96 [K14297]
  RAE1 (122941742): mRNA export factor [K14298]
  SEH1L (122938352): nucleoporin SEH1 [K14299]
  NUP133 (122936098): nuclear pore complex protein Nup133 [K14300]
  NUP107 (122928015): nuclear pore complex protein Nup107 [K14301]
  NUP37 (122928104): nuclear pore complex protein Nup37 [K14302]
  NUP160 (122920665): nuclear pore complex protein Nup160 [K14303]
  NUP85 (122941270): nuclear pore complex protein Nup85 [K14304]
  NUP43 (122936013): nuclear pore complex protein Nup43 [K14305]
  NUP62CL (122946113): nuclear pore complex protein Nup62 [K14306]
  NUP58 (122924866): nucleoporin p58/p45 [K14307]
  NUP54 (122944884): nuclear pore complex protein Nup54 [K14308]
  NUP93 (122920617): nuclear pore complex protein Nup93 [K14309]
  NUP205 (122928421): nuclear pore complex protein Nup205 [K14310]
  NUP188 (122946712): nuclear pore complex protein Nup188 [K14311]
  NUP155 (122939544): nuclear pore complex protein Nup155 [K14312]
  122944234: nuclear pore complex protein Nup155 [K14312]
  NUP35 (122945048): nuclear pore complex protein Nup53 [K14313]
  NUP210L (122920121): nuclear pore complex protein Nup210 [K14314]
  NUP210 (122943285): nuclear pore complex protein Nup210 [K14314]
  NDC1 (122943962): nucleoporin NDC1 [K14315]
  POM121 (122930476): nuclear pore complex protein Nup121 [K14316]
  NUP214 (122919938): nuclear pore complex protein Nup214 [K14317]
  122946160: nuclear pore complex protein Nup214 [K14317]
  NUP88 (122932896): nuclear pore complex protein Nup88 [K14318]
  RANGAP1 (122943816): Ran GTPase-activating protein 1 [K14319]
  AAAS (122931268): aladin [K14320]
  NUP42 (122938572): nucleoporin-like protein 2 [K14321]
  CASC3 (122940587): protein CASC3 [K14323]
  SAP18 (122932414): histone deacetylase complex subunit SAP18 [K14324]
  RNPS1 (122945135): RNA-binding protein with serine-rich domain 1 [K14325]
  UPF1 (122919681): regulator of nonsense transcripts 1 isoform X1 [K14326; EC 5.6.2.5, 5.6.2.3]
  UPF2 (122927823): regulator of nonsense transcripts 2 [K14327]
  UPF3A (122933153): regulator of nonsense transcripts 3 [K14328]
  UPF3B (122946030): regulator of nonsense transcripts 3 [K14328]
  KPNA6 (122930886): importin subunit alpha-6/7 [K15042]
  KPNA2 (122940361): importin subunit alpha-1/8 [K15043]
  TNPO3 (122924621): transportin-3 [K15436]
  CSE1L (122941277): exportin-2 (importin alpha re-exporter) [K18423]
  XPO7 (122927284): exportin-7 [K18460]
  122929055: ATP-dependent RNA helicase DDX19A [K18655; EC 5.6.2.7]
  GLE1 (122946347): nucleoporin GLE1 [K18723]
  TNPO2 (122927261): transportin-2 [K18727]
  TNPO1 (122924701): transportin-1 [K18752]
  IPO8 (122928513): importin-8 [K18755]
  IPO4 (122922519): importin-4 [K20221]
  IPO5 (122930971): importin-5 [K20222]
  IPO7 (122920241): importin-7 [K20223]
  IPO9 (122932730): importin-9 [K20224]
  TMEM33 (122936055): transmembrane protein 33 [K20724]
  KPNA3 (122932003): importin subunit alpha-4/3 [K23583]
  KPNA4 (122933802): importin subunit alpha-4/3 [K23583]
  KPNA1 (122930621): importin subunit alpha-5 [K23940]
  AHCTF1 (122934695): protein ELYS [K25129]
  IPO11 (122924756): importin-11 [K25201]
  XPO4 (122932532): exportin-4 [K25203]
  XPO6 (122945294): exportin-6 [K25204]
